A KEGG organism pathway
Organism: Stutzerimonas degradans (Prokaryotes > Bacteria > other Gammaproteobacteria > Stutzerimonas)
Derived from the reference map by orthology, which does not show that the pathway is active here.

[Reaction sequence 1]
1) 5-Phospho-alpha-D-ribose 1-diphosphate + L-Glutamine => 5-Phosphoribosylamine. 5-Phosphoribosylamine + Diphosphate + L-Glutamate <=> L-Glutamine + 5-Phospho-alpha-D-ribose 1-diphosphate + H2O (R01072, EC 2.4.2.14). Catalysed by amidophosphoribosyltransferase: purF (GOM96_00370).
2) 5-Phosphoribosylamine => 5'-Phosphoribosylglycinamide. ATP + 5-Phosphoribosylamine + Glycine <=> ADP + Orthophosphate + 5'-Phosphoribosylglycinamide (R04144, EC 6.3.4.13). Catalysed by phosphoribosylamine---glycine ligase: purD (GOM96_06895).
3) 5'-Phosphoribosylglycinamide => 5'-Phosphoribosyl-N-formylglycinamide. 10-Formyltetrahydrofolate + 5'-Phosphoribosylglycinamide <=> Tetrahydrofolate + 5'-Phosphoribosyl-N-formylglycinamide (R04325, EC 2.1.2.2). Catalysed by phosphoribosylglycinamide formyltransferase 1: purN (GOM96_16105). Alternatively: Formate + ATP + 5'-Phosphoribosylglycinamide <=> ADP + Orthophosphate + 5'-Phosphoribosyl-N-formylglycinamide (R06974, EC 6.3.1.21). Catalysed by phosphoribosylglycinamide formyltransferase 2: purT (GOM96_15275).
4) 5'-Phosphoribosyl-N-formylglycinamide => 2-(Formamido)-N1-(5'-phosphoribosyl)acetamidine. ATP + 5'-Phosphoribosyl-N-formylglycinamide + L-Glutamine + H2O <=> ADP + Orthophosphate + 2-(Formamido)-N1-(5'-phosphoribosyl)acetamidine + L-Glutamate (R04463, EC 6.3.5.3). Catalysed by phosphoribosylformylglycinamidine synthase: purL (GOM96_15245).
5) 2-(Formamido)-N1-(5'-phosphoribosyl)acetamidine => Aminoimidazole ribotide. ATP + 2-(Formamido)-N1-(5'-phosphoribosyl)acetamidine <=> ADP + Orthophosphate + Aminoimidazole ribotide (R04208, EC 6.3.3.1). Catalysed by phosphoribosylformylglycinamidine cyclo-ligase: purM (GOM96_16110).
6) Aminoimidazole ribotide => 5-Carboxyamino-1-(5-phospho-D-ribosyl)imidazole. ATP + Aminoimidazole ribotide + HCO3- <=> ADP + Orthophosphate + 5-Carboxyamino-1-(5-phospho-D-ribosyl)imidazole (R07404, EC 6.3.4.18). Catalysed by 5-(carboxyamino)imidazole ribonucleotide synthase: GOM96_11550.
7) 5-Carboxyamino-1-(5-phospho-D-ribosyl)imidazole <=> 1-(5-Phospho-D-ribosyl)-5-amino-4-imidazolecarboxylate (R07405, EC 5.4.99.18). Catalysed by 5-(carboxyamino)imidazole ribonucleotide mutase: purE (GOM96_11545).
8) 1-(5-Phospho-D-ribosyl)-5-amino-4-imidazolecarboxylate <=> 1-(5'-Phosphoribosyl)-5-amino-4-(N-succinocarboxamide)-imidazole. ATP + 1-(5-Phospho-D-ribosyl)-5-amino-4-imidazolecarboxylate + L-Aspartate <=> ADP + Orthophosphate + 1-(5'-Phosphoribosyl)-5-amino-4-(N-succinocarboxamide)-imidazole (R04591, EC 6.3.2.6). Catalysed by phosphoribosylaminoimidazole-succinocarboxamide synthase: GOM96_05950.
9) 1-(5'-Phosphoribosyl)-5-amino-4-(N-succinocarboxamide)-imidazole <=> 1-(5'-Phosphoribosyl)-5-amino-4-imidazolecarboxamide. 1-(5'-Phosphoribosyl)-5-amino-4-(N-succinocarboxamide)-imidazole <=> Fumarate + 1-(5'-Phosphoribosyl)-5-amino-4-imidazolecarboxamide (R04559, EC 4.3.2.2). Catalysed by adenylosuccinate lyase: purB (GOM96_18010).
10) 1-(5'-Phosphoribosyl)-5-amino-4-imidazolecarboxamide => 1-(5'-Phosphoribosyl)-5-formamido-4-imidazolecarboxamide. 10-Formyltetrahydrofolate + 1-(5'-Phosphoribosyl)-5-amino-4-imidazolecarboxamide <=> Tetrahydrofolate + 1-(5'-Phosphoribosyl)-5-formamido-4-imidazolecarboxamide (R04560, EC 2.1.2.3). Catalysed by phosphoribosylaminoimidazolecarboxamide formyltransferase / IMP cyclohydrolase: purH (GOM96_06890).
11) 1-(5'-Phosphoribosyl)-5-formamido-4-imidazolecarboxamide <=> IMP. IMP + H2O <=> 1-(5'-Phosphoribosyl)-5-formamido-4-imidazolecarboxamide (R01127, EC 3.5.4.10). Catalysed by phosphoribosylaminoimidazolecarboxamide formyltransferase / IMP cyclohydrolase: purH.

[Reaction sequence 2 (genes listed for only part of it)]
1) AMP => IMP. Reaction R00181. No gene is listed for this step.
2) IMP => Inosine. IMP + H2O <=> Inosine + Orthophosphate (R01126, EC 3.1.3.5, 3.1.3.-). Catalysed by 5'/3'-nucleotidase: surE (GOM96_17820); GMP/IMP 5'-nucleotidase: GOM96_09070.
3) From the substrate of step 1: AMP => Adenosine. AMP + H2O <=> Adenosine + Orthophosphate (R00183, EC 3.1.3.5). Catalysed by 5'/3'-nucleotidase: surE.
4) Adenosine => Inosine. Adenosine + H2O <=> Inosine + Ammonia (R01560, EC 3.5.4.4). Catalysed by purine-nucleoside/S-methyl-5'-thioadenosine phosphorylase / adenosine deaminase: pgeF (GOM96_07625).
5) Inosine <=> Hypoxanthine. Inosine + Orthophosphate <=> Hypoxanthine + alpha-D-Ribose 1-phosphate (R01863, EC 2.4.2.1). Catalysed by purine-nucleoside/S-methyl-5'-thioadenosine phosphorylase / adenosine deaminase: pgeF; purine/pyrimidine-nucleoside phosphorylase: GOM96_00490.
6) Hypoxanthine => Xanthine. Hypoxanthine + NAD+ + H2O <=> Xanthine + NADH + H+ (R01768, EC 1.17.1.4). Catalysed by xanthine dehydrogenase small subunit: xdhA (GOM96_06150); xanthine dehydrogenase large subunit: xdhB (GOM96_06155).
7) Xanthine => Urate. Xanthine + NAD+ + H2O <=> Urate + NADH + H+ (R02103, EC 1.17.1.4). Catalysed by xanthine dehydrogenase small subunit: xdhA; xanthine dehydrogenase large subunit: xdhB.

[Reaction sequence 3]
1) IMP => Xanthosine 5'-phosphate. IMP + NAD+ + H2O <=> Xanthosine 5'-phosphate + NADH + H+ (R01130, EC 1.1.1.205). Catalysed by IMP dehydrogenase: guaB (GOM96_04515).
2) Xanthosine 5'-phosphate => GMP. ATP + Xanthosine 5'-phosphate + Ammonia <=> AMP + Diphosphate + GMP (R01230, EC 6.3.5.2). Catalysed by GMP synthase (glutamine-hydrolysing): guaA (GOM96_04510). Alternatively: ATP + Xanthosine 5'-phosphate + L-Glutamine + H2O <=> AMP + Diphosphate + GMP + L-Glutamate (R01231, EC 6.3.5.2). Catalysed by GMP synthase (glutamine-hydrolysing): guaA.
3) GMP <=> GDP. ATP + GMP <=> ADP + GDP (R00332, EC 2.7.4.8). Catalysed by guanylate kinase: GOM96_12285.
4) GDP <=> GTP. ATP + GDP <=> ADP + GTP (R00330, EC 2.7.4.6). Catalysed by nucleoside-diphosphate kinase: GOM96_16480.

[Reaction sequence 4]
1) IMP => N6-(1,2-Dicarboxyethyl)-AMP. GTP + IMP + L-Aspartate <=> GDP + Orthophosphate + N6-(1,2-Dicarboxyethyl)-AMP (R01135, EC 6.3.4.4). Catalysed by adenylosuccinate synthase: GOM96_07730.
2) N6-(1,2-Dicarboxyethyl)-AMP => AMP. N6-(1,2-Dicarboxyethyl)-AMP <=> Fumarate + AMP (R01083, EC 4.3.2.2). Catalysed by adenylosuccinate lyase: purB.
3) AMP <=> ADP. ATP + AMP <=> 2 ADP (R00127, EC 2.7.4.3). Catalysed by adenylate kinase: GOM96_04395.
4) ADP <=> ATP. ATP + NDP <=> ADP + Nucleoside triphosphate (R00331, EC 2.7.4.6). Catalysed by nucleoside-diphosphate kinase: GOM96_16480.

[Reaction sequence 5]
1) ADP => dADP. dADP + Thioredoxin disulfide + H2O <=> Thioredoxin + ADP (R02017, EC 1.17.4.1). Catalysed by ribonucleoside-diphosphate reductase alpha chain: GOM96_10675, GOM96_03985; ribonucleoside-diphosphate reductase beta chain: GOM96_03990.
2) dADP <=> dATP. ATP + dADP <=> ADP + dATP (R01137, EC 2.7.4.6). Catalysed by nucleoside-diphosphate kinase: GOM96_16480.
3) New starting compound: GDP => dGDP. dGDP + Thioredoxin disulfide + H2O <=> GDP + Thioredoxin (R02019, EC 1.17.4.1). Catalysed by ribonucleoside-diphosphate reductase alpha chain: GOM96_10675, GOM96_03985; ribonucleoside-diphosphate reductase beta chain: GOM96_03990.
4) dGDP <=> dGTP. ATP + dGDP <=> ADP + dGTP (R01857, EC 2.7.4.6). Catalysed by nucleoside-diphosphate kinase: GOM96_16480.
5) New starting compound: CDP => dCDP. dCDP + Thioredoxin disulfide + H2O <=> Thioredoxin + CDP (R02024, EC 1.17.4.1). Catalysed by ribonucleoside-diphosphate reductase alpha chain: GOM96_10675, GOM96_03985; ribonucleoside-diphosphate reductase beta chain: GOM96_03990.
6) dCDP => dCTP. ATP + dCDP <=> ADP + dCTP (R02326, EC 2.7.4.6). Catalysed by nucleoside-diphosphate kinase: GOM96_16480.
7) New starting compound: UDP => dUDP. dUDP + Thioredoxin disulfide + H2O <=> Thioredoxin + UDP (R02018, EC 1.17.4.1). Catalysed by ribonucleoside-diphosphate reductase alpha chain: GOM96_10675, GOM96_03985; ribonucleoside-diphosphate reductase beta chain: GOM96_03990.
8) dUDP => dUTP. ATP + dUDP <=> ADP + dUTP (R02331, EC 2.7.4.6). Catalysed by nucleoside-diphosphate kinase: GOM96_16480.

[Reaction sequence 6]
1) GMP => Guanosine. GMP + H2O <=> Guanosine + Orthophosphate (R01227, EC 3.1.3.5, 3.1.3.-). Catalysed by 5'/3'-nucleotidase: surE; GMP/IMP 5'-nucleotidase: GOM96_09070.
2) Guanosine <=> Guanine. Guanosine + Orthophosphate <=> Guanine + alpha-D-Ribose 1-phosphate (R02147, EC 2.4.2.1). Catalysed by purine-nucleoside/S-methyl-5'-thioadenosine phosphorylase / adenosine deaminase: pgeF; purine/pyrimidine-nucleoside phosphorylase: GOM96_00490.
3) Guanine => Xanthine. Guanine + H2O <=> Xanthine + Ammonia (R01676, EC 3.5.4.3). Catalysed by guanine deaminase: guaD (GOM96_06165).
4) Xanthine => Urate. Reaction R02103 (xdhA, xdhB), as in step 7 of reaction sequence 2.

[Reaction sequence 7 (genes listed for only part of it)]
1) Xanthine => Urate. Reaction R02103 (xdhA, xdhB), as in step 7 of reaction sequence 2.
2) Urate => 5-Hydroxyisourate. Reaction R02106 or R09514. No gene is listed for this step.
3) 5-Hydroxyisourate => 5-Hydroxy-2-oxo-4-ureido-2,5-dihydro-1H-imidazole-5-carboxylate. 5-Hydroxyisourate + H2O <=> 5-Hydroxy-2-oxo-4-ureido-2,5-dihydro-1H-imidazole-5-carboxylate (R06601, EC 3.5.2.17). Catalysed by 5-hydroxyisourate hydrolase: uraH (GOM96_15590), uraH (GOM96_06215).
4) 5-Hydroxy-2-oxo-4-ureido-2,5-dihydro-1H-imidazole-5-carboxylate => (S)-Allantoin. 5-Hydroxy-2-oxo-4-ureido-2,5-dihydro-1H-imidazole-5-carboxylate <=> (S)-Allantoin + CO2 (R06604, EC 4.1.1.97). Catalysed by 2-oxo-4-hydroxy-4-carboxy-5-ureidoimidazoline decarboxylase: uraD (GOM96_15580).
5) (S)-Allantoin <=> Allantoate. (S)-Allantoin + H2O <=> Allantoate (R02425, EC 3.5.2.5). Catalysed by allantoinase: puuE (GOM96_15585).
6) Allantoate <=> Urea. Allantoate + H2O <=> (S)-Ureidoglycolate + Urea (R02422, EC 3.5.3.4). Catalysed by allantoicase: alc (GOM96_15575).

[Further reactions]
D-Ribose 5-phosphate => 5-Phospho-alpha-D-ribose 1-diphosphate. ATP + D-Ribose 5-phosphate <=> AMP + 5-Phospho-alpha-D-ribose 1-diphosphate (R01049, EC 2.7.6.1). Catalysed by ribose-phosphate pyrophosphokinase: prs (GOM96_06575), prs (GOM96_07355).
1-(5'-Phosphoribosyl)-5-amino-4-imidazolecarboxamide <=> 5-Amino-4-imidazolecarboxyamide. 1-(5'-Phosphoribosyl)-5-amino-4-imidazolecarboxamide + Diphosphate <=> 5-Amino-4-imidazolecarboxyamide + 5-Phospho-alpha-D-ribose 1-diphosphate (R04378, EC 2.4.2.7). Catalysed by adenine phosphoribosyltransferase: GOM96_02165.
AMP => Adenine. AMP + H2O <=> Adenine + D-Ribose 5-phosphate (R00182, EC 3.2.2.4). Catalysed by AMP nucleosidase: amn (GOM96_07990); pyrimidine/purine-5'-nucleotide nucleosidase: GOM96_10685.
Adenine => Hypoxanthine. Adenine + H2O <=> Hypoxanthine + Ammonia (R01244, EC 3.5.4.2). Catalysed by adenine deaminase: GOM96_13540.
Hypoxanthine => IMP. IMP + Diphosphate <=> Hypoxanthine + 5-Phospho-alpha-D-ribose 1-diphosphate (R01132, EC 2.4.2.8). Catalysed by hypoxanthine phosphoribosyltransferase: GOM96_06500.
dAMP <=> dADP. ATP + dAMP <=> ADP + dADP (R01547, EC 2.7.4.3). Catalysed by adenylate kinase: GOM96_04395.
dAMP <=> Deoxyadenosine. dAMP + H2O <=> Deoxyadenosine + Orthophosphate (R02088, EC 3.1.3.5). Catalysed by 5'/3'-nucleotidase: surE.
AMP <=> Adenine. AMP + Diphosphate <=> Adenine + 5-Phospho-alpha-D-ribose 1-diphosphate (R00190, EC 2.4.2.7). Catalysed by adenine phosphoribosyltransferase: GOM96_02165.
Adenosine <=> Adenine. Adenosine + Orthophosphate <=> Adenine + alpha-D-Ribose 1-phosphate (R01561, EC 2.4.2.1). Catalysed by purine-nucleoside/S-methyl-5'-thioadenosine phosphorylase / adenosine deaminase: pgeF; purine/pyrimidine-nucleoside phosphorylase: GOM96_00490.
Xanthine => Xanthosine 5'-phosphate. Xanthosine 5'-phosphate + Diphosphate <=> Xanthine + 5-Phospho-alpha-D-ribose 1-diphosphate (R02142, EC 2.4.2.22, 2.4.2.8). Catalysed by hypoxanthine phosphoribosyltransferase: GOM96_06500; xanthine phosphoribosyltransferase: GOM96_12405.
Xanthosine 5'-phosphate => Xanthosine. Xanthosine 5'-phosphate + H2O <=> Xanthosine + Orthophosphate (R02719, EC 3.1.3.5). Catalysed by 5'/3'-nucleotidase: surE.
Xanthosine <=> Xanthine. Xanthosine + Orthophosphate <=> Xanthine + alpha-D-Ribose 1-phosphate (R02297, EC 2.4.2.1). Catalysed by purine/pyrimidine-nucleoside phosphorylase: GOM96_00490.
(S)-Ureidoglycolate <=> Urea + Glyoxylate. (S)-Ureidoglycolate <=> Glyoxylate + Urea (R00776, EC 4.3.2.3). Catalysed by ureidoglycolate lyase: GOM96_15570.
P1,P4-Bis(5'-adenosyl)tetraphosphate => ADP. P1,P4-Bis(5'-adenosyl)tetraphosphate + H2O <=> 2 ADP (R00125, EC 3.6.1.41). Catalysed by bis(5'-nucleosyl)-tetraphosphatase (symmetrical): GOM96_12860.
ATP => AMP. ATP + H2O <=> AMP + Diphosphate (R00087, EC 3.6.1.9). Catalysed by nucleoside triphosphate diphosphatase: mazG (GOM96_05315).
ATP => 3',5'-Cyclic AMP. ATP <=> 3',5'-Cyclic AMP + Diphosphate (R00089, EC 4.6.1.1). Catalysed by adenylate cyclase: GOM96_16980; adenylate cyclase, class 1: GOM96_12510.
3',5'-Cyclic AMP => AMP. 3',5'-Cyclic AMP + H2O <=> AMP (R00191, EC 3.1.4.53). Catalysed by 3',5'-cyclic-AMP phosphodiesterase: cpdA (GOM96_08285).
ATP => dATP. ATP + Formate <=> dATP + CO2 + H2O (R11634, EC 1.1.98.6). Catalysed by ribonucleoside-triphosphate reductase (formate): GOM96_14105.
Guanine => GMP. GMP + Diphosphate <=> Guanine + 5-Phospho-alpha-D-ribose 1-diphosphate (R01229, EC 2.4.2.22, 2.4.2.8). Catalysed by hypoxanthine phosphoribosyltransferase: GOM96_06500; xanthine phosphoribosyltransferase: GOM96_12405.
dGTP => dGMP. dGTP + H2O <=> dGMP + Diphosphate (R01855, EC 3.6.1.-). Catalysed by XTP/dITP diphosphohydrolase: rdgB (GOM96_11860).
dGMP <=> Deoxyguanosine. dGMP + H2O <=> Deoxyguanosine + Orthophosphate (R01968, EC 3.1.3.5). Catalysed by 5'/3'-nucleotidase: surE.
dGMP <=> dGDP. ATP + dGMP <=> ADP + dGDP (R02090, EC 2.7.4.8). Catalysed by guanylate kinase: GOM96_12285.
N6-Succino-2-amino-2'-deoxyadenylate => dZMP. N6-Succino-2-amino-2'-deoxyadenylate <=> dZMP + Fumarate (R12851, EC 4.3.2.2). Catalysed by adenylosuccinate lyase: purB.
dZMP => dZDP. dZMP + ATP <=> dZDP + ADP (R12852, EC 2.7.4.8). Catalysed by guanylate kinase: GOM96_12285.
dZDP => dZTP. dZDP + ATP <=> dZTP + ADP (R12853, EC 2.7.4.6). Catalysed by nucleoside-diphosphate kinase: GOM96_16480.
dGTP => Deoxyguanosine. dGTP + H2O <=> Deoxyguanosine + Triphosphate (R01856, EC 3.1.5.1). Catalysed by dGTPase: GOM96_17880, GOM96_03180.
GTP => GMP. GTP + H2O <=> GMP + Diphosphate (R00426, EC 3.6.1.9). Catalysed by nucleoside triphosphate diphosphatase: mazG.
GTP => Guanosine 3'-diphosphate 5'-triphosphate. ATP + GTP <=> AMP + Guanosine 3'-diphosphate 5'-triphosphate (R00429, EC 2.7.6.5). Catalysed by GTP pyrophosphokinase: relA (GOM96_05320); GTP diphosphokinase / guanosine-3',5'-bis(diphosphate) 3'-diphosphatase: spoT (GOM96_08310).
Guanosine 3'-diphosphate 5'-triphosphate <=> Guanosine 3',5'-bis(diphosphate). Guanosine 3'-diphosphate 5'-triphosphate + H2O <=> Guanosine 3',5'-bis(diphosphate) + Orthophosphate (R03409, EC 3.6.1.11, 3.6.1.40). Catalysed by exopolyphosphatase / guanosine-5'-triphosphate,3'-diphosphate pyrophosphatase: ppx (GOM96_12635).
Guanosine 3',5'-bis(diphosphate) <=> GDP. Guanosine 3',5'-bis(diphosphate) + H2O <=> GDP + Diphosphate (R00336, EC 3.1.7.2). Catalysed by GTP diphosphokinase / guanosine-3',5'-bis(diphosphate) 3'-diphosphatase: spoT.
GTP => 3',5'-Cyclic GMP. GTP <=> 3',5'-Cyclic GMP + Diphosphate (R00434, EC 4.6.1.1). Catalysed by adenylate cyclase: GOM96_16980; adenylate cyclase, class 1: GOM96_12510.
GTP => dGTP. GTP + Formate <=> dGTP + CO2 + H2O (R11633, EC 1.1.98.6). Catalysed by ribonucleoside-triphosphate reductase (formate): GOM96_14105.
IDP <=> ITP. ATP + IDP <=> ADP + ITP (R00722, EC 2.7.4.6). Catalysed by nucleoside-diphosphate kinase: GOM96_16480.
ITP => IMP. ITP + H2O <=> IMP + Diphosphate (R00720, EC 3.6.1.66). Catalysed by XTP/dITP diphosphohydrolase: rdgB; nucleoside triphosphate diphosphatase: mazG.
ADP-ribose => D-Ribose 5-phosphate. ADP-ribose + H2O <=> AMP + D-Ribose 5-phosphate (R01054, EC 3.6.1.13, 3.6.1.-). Catalysed by ADP-ribose diphosphatase: GOM96_08295; ADP compounds hydrolase: nudE (GOM96_09065).
alpha-D-Ribose 1-phosphate <=> D-Ribose 5-phosphate (R01057, EC 5.4.2.2). Catalysed by phosphoglucomutase: GOM96_10335; phosphomannomutase / phosphoglucomutase: GOM96_12330.
XTP => Xanthosine 5'-phosphate. XTP + H2O <=> Xanthosine 5'-phosphate + Diphosphate (R02720, EC 3.6.1.66). Catalysed by XTP/dITP diphosphohydrolase: rdgB.
dIDP <=> dITP. ATP + dIDP <=> ADP + dITP (R03530, EC 2.7.4.6). Catalysed by nucleoside-diphosphate kinase: GOM96_16480.
dITP => 2'-Deoxyinosine 5'-phosphate. dITP + H2O <=> 2'-Deoxyinosine 5'-phosphate + Diphosphate (R03531, EC 3.6.1.66). Catalysed by XTP/dITP diphosphohydrolase: rdgB.
3'-AMP => Adenosine. 3'-AMP + H2O <=> Adenosine + Orthophosphate (R01562, EC 3.1.3.6). Catalysed by 5'/3'-nucleotidase: surE.
Guanosine 3'-phosphate => Guanosine. Guanosine 3'-phosphate + H2O <=> Guanosine + Orthophosphate (R02148, EC 3.1.3.6). Catalysed by 5'/3'-nucleotidase: surE.
Sulfate => Adenylyl sulfate. ATP + Sulfate <=> Diphosphate + Adenylyl sulfate (R00529, EC 2.7.7.4). Catalysed by bifunctional enzyme CysN/CysC: cysN (GOM96_14615); sulfate adenylyltransferase subunit 2: cysD (GOM96_14610).
Adenylyl sulfate => 3'-Phosphoadenylyl sulfate. ATP + Adenylyl sulfate <=> ADP + 3'-Phosphoadenylyl sulfate (R00509, EC 2.7.1.25). Catalysed by bifunctional enzyme CysN/CysC: cysN.

Name of this pathway: Purine metabolism - Stutzerimonas degradans
KEGG pathway sdeg00230
Class: Metabolism > Nucleotide metabolism

[Modules complete in this genome]
De novo purine biosynthesis, PRPP + glutamine => IMP (M00048)
Adenine ribonucleotide biosynthesis, IMP => ADP,ATP (M00049)
Guanine ribonucleotide biosynthesis, IMP => GDP,GTP (M00050)
Deoxyribonucleotide biosynthesis, ADP/GDP/CDP/UDP => dATP/dGTP/dCTP/dUTP (M00053)
PRPP biosynthesis, ribose-5P => PRPP (M00005)
Guanine ribonucleotide degradation, GMP => Urate (M00959)
Adenine ribonucleotide degradation, AMP => Urate (M00958)
